One subsystem of AGORA2 Clostridium butyricum DKU 01, a genome-scale metabolic model of Clostridium butyricum DKU 01, version 2.01: 5 reactions and 7 genes.

- CMP-N-acetyl-beta-neuraminate(2-) + ganglioside GM1 <-> CMP + GD1b + H+ in the cytosol. GD1b synthase, encoded by CBDKU1_RS05050.
- N-Acetyl-D-galactosaminyl-1,4-beta-N-acetylneuraminyl-2,3-alpha-D- galactosyl-1,4-beta-D-glucosylceramide + CMP-N-acetyl-beta-neuraminate(2-) <-> CMP + GD2 + H+ in the cytosol. GD2 synthase, encoded by CBDKU1_RS05050.
- CMP-N-acetyl-beta-neuraminate(2-) + GT1a <-> CMP + GQ1 + H+ in the cytosol. GQ1 synthase, encoded by CBDKU1_RS05050.
- CMP-N-acetyl-beta-neuraminate(2-) + N-acetylneuraminosyl-D-galactosyl-N-acetyl-D-galactosaminyl-(N-acetylneuraminosyl)-D-galactosyl-D-glucosylceramide dianion <-> CMP + GT1b + H+ in the cytosol. GT1b synthase, encoded by CBDKU1_RS05050.
- GT1b + H2O -> N-acetylneuraminate + GD1b in the cytosol. Sialidase, Cytosol (Neu2), encoded by CBDKU1_RS16725 or CBDKU1_RS02055 or WP_003423897.1 or CBDKU1_RS15890 or CBDKU1_RS03315 or CBDKU1_RS01285.

Genes: CBDKU1_RS05050, CBDKU1_RS16725, CBDKU1_RS02055, WP_003423897.1, CBDKU1_RS15890, CBDKU1_RS03315, CBDKU1_RS01285

Subsystem: O-glycan degradation